Propanoyl-CoA degradation in Ameiurus melas

Class: Metabolic intermediate metabolism. Proteins placed by automatic annotation (unreviewed entries).

Sub-pathway: succinyl-CoA from propanoyl-CoA
Step 1 of 3: propionyl-CoA carboxylase (EC 6.4.1.3). Genes: AMELA_G00232250 (A0A7J6A1A2)
  propanoyl-CoA + hydrogencarbonate + ATP = (S)-methylmalonyl-CoA + ADP + phosphate + H(+) [RHEA:23720]
  butanoyl-CoA + hydrogencarbonate + ATP = (2S)-ethylmalonyl-CoA + ADP + phosphate + H(+) [RHEA:59520]
